biotin biosynthesis from 8-amino-7-oxononanoate I

Organism: Volvox carteri
Source: VcarteriCyc enzyme list, placed on PMN pathways by enzyme name (computationally predicted pathway/genome database)

Identifier: PWY0-1507
Synonyms: biotin biosynthesis from 7-keto-8-aminopelargonate
Pathway class: Biotin Biosynthesis
Linked pathways: (8S)-8-amino-7-oxononanoate -> 8-amino-7-oxononanoate biosynthesis I; (8S)-8-amino-7-oxononanoate -> 8-amino-7-oxononanoate biosynthesis I
Evidence in the reference record: experimental

Summary (from the reference record of this pathway):
General information: biotin is a water soluble, heterocyclic cofactor for a small number of enzymes that facilitate the transfer of CO2 during carboxylation, decarboxylation and transcarboxylation reactions involved in fatty acid and carbohydrate metabolism [PMID 11706201, 15012185]. The biotin-requiring enzymes identified so far (including acetyl-CoA carboxylase, CPLX-6021, propionyl-CoA carboxylase, and pyruvate carboxylase) play essential roles in cell metabolism [PMID 8676868]. Biotin may also have functions in metabolism other than its mere catalytic role as an enzyme cofactor. It has been shown that biotin also carries out non-catalytic functions in the expression of methylcrotonyl-CoA carboxylase in Arabidopsis biotin-auxotroph mutants, by modulating and regulating gene expression [PMID 12644697]. Biotin biosynthesis is found in plants, bacteria (see BIOTIN-SYNTHESIS-PWY) and certain fungi. Although animals and most fungi cannot synthesize their own biotin, a daily intake is required for normal growth and development [PMID 11322938]. The biotin biosynthetic pathway has been explored in detail in bacteria (BIOTIN-SYNTHESIS-PWY). The ongoing success in sequencing whole genomes from other organisms has provided evidence that the general steps in bacterial biotin synthesis are conserved in plants [PMID 11322938]. About this pathway: The biotin pathway has been investigated using biotin-auxotroph mutants of bacteria and Arabidopsis thaliana. In Arabidopsis it could be shown that two enzymes correspond to certain mutations bio1 which has been shown to encode the biotin biosynthetic enzyme 7, 8-diaminopelargonic acid aminotransferase [PMID 8676868] and bio2 which encodes for the biotin synthase [PMID 8680961]. Biotin synthase is regarded as a key enzyme of the pathway. Despite of extensive studies the catalytic mechanism of this last step remains enigmatic and all the components involved in the reaction are not known yet. The reaction involves the insertion of a sulfur atom between the C 6 and C 9 of the imidazolidone ring of dethiobiotin and requires S-adenosyl-methionine (AdoMet) and a physiological reduction system to assemble the thiophene ring of biotin [PMID 0009501126]. During the reaction a radical species is generated by the reductive cleavage of AdoMet to introduce sulfur into dethiobiotin [PMID 11322938, 12714594]. The source of the sulfur in plants is not yet established but it has been proposed that biotin synthase itself may act as immediate sulfur donor hence proposing that biotin synthase is a reactant as well as a catalyst [PMID 9920791]. However, the biotin synthase activity could be clearly demonstrated in Arabidopsis utilizing the synthase and accessory proteins from E. coli [PMID 11706201]. It has been shown that mitochondrial components are necessary for the function of the enzyme, acting similar to the flavodoxin reduction system found in E. coli. The mitochondrial components identified were adrenodoxin, adrenodoxin reductase and cystein desulfurase (Nfs1) which proved to be essential for the plant biotin synthase reaction and accommodates the cellular location of the enzyme [PMID 12714594]. While the plant pathway is very similar to the bacterial one, a stable intermediate (9-mercaptodethiobiotin) was identified from cell cultures of lavender which differs from the pathway found in bacterial cells [PMID 8223585]. This compound is involved in the last step in biotin biosynthesis. The reaction, catalyzed by biotin synthase, is very complex and not yet fully understood. Furthermore, biotin synthase is the only enzyme of the pathway which has been investigated in plants on the molecular level [PMID 8680961, 9428635, 11706201, 12714594]. The enzyme catalyzing the first committed step of the biotin biosynthesis, i.e. 8-amino-7-oxononanoate synthase (AtbioF) is localised in the cytosol and not in the mitochondrium as is the last enzyme of the pathway biotin synthase. That strongly indicates that this pathway is compartimentalized which is also in contrast to the bacterial variant [PMID 16299174]. This complex spatial organization of biotin metabolism is comparable to the tetrahydrofolate biosynthesis (tetrahydrofolate biosynthesis II), another vitamin synthesized only by plants and microorganisms.

Reaction steps:
1. S-adenosyl-L-methionine + (8S)-8-amino-7-oxononanoate <=> S-adenosyl-4-methylsulfanyl-2-oxobutanoate + (7R,8S)-diaminononanoate (EC 2.6.1.62; DAPASYN-RXN)
   enzyme: 7,8-diaminopelargonic acid synthase, encoded by Vocar.0002s0428
2. (7R,8S)-diaminononanoate + CO2 + ATP => dethiobiotin + phosphate + ADP + 3 H+ (EC 6.3.3.3; DETHIOBIOTIN-SYN-RXN)
   enzyme: dethiobiotin synthetase, encoded by Vocar.0002s0428
3. 2 S-adenosyl-L-methionine + a sulfurated [sulfur carrier] + dethiobiotin + 2 reduced [2Fe-2S] ferredoxin => an unsulfurated [sulfur carrier] + biotin + 2 5'-deoxyadenosine + 2 L-methionine + 2 oxidized [2Fe-2S] ferredoxin (EC 2.8.1.6; 2.8.1.6-RXN)
   enzyme: biotin synthase, encoded by Vocar.0001s1053, Vocar.0028s0129, Vocar.0002s0461

Genes (4): Vocar.0002s0428, Vocar.0001s1053, Vocar.0028s0129, Vocar.0002s0461
